Glutathione biosynthesis in Silvimonas terrae

Class: Sulfur metabolism. Proteins placed by automatic annotation (unreviewed entries).

Sub-pathway: glutathione from L-cysteine and L-glutamate
Step 2 of 2: glutathione synthase (EC 6.3.2.3). Genes: gshB (HNQ50_003176, A0A840RGH4)
  gamma-L-glutamyl-L-cysteine + glycine + ATP = glutathione + ADP + phosphate + H(+) [RHEA:13557]
